Bacteriochlorophyll biosynthesis (light-independent) in Luminiphilus syltensis NOR5-1B

Class: Porphyrin-containing compound metabolism. Proteins placed by automatic annotation (unreviewed entries).

Member: ferredoxin:protochlorophyllide reductase (ATP-dependent) (EC 1.3.7.7). Genes: bchL (NOR51B_2766, B8KT37), bchB (NOR51B_2405, B8KT39), bchN (NOR51B_1465, B8KT40)
  chlorophyllide a + oxidized 2[4Fe-4S]-[ferredoxin] + 2 ADP + 2 phosphate = protochlorophyllide a + reduced 2[4Fe-4S]-[ferredoxin] + 2 ATP + 2 H2O [RHEA:28202]
Member: magnesium-protoporphyrin IX monomethyl ester (oxidative) cyclase (EC 1.14.13.81). Genes: acsF (NOR51B_271, B8KT46)
  Mg-protoporphyrin IX 13-monomethyl ester + 3 NADPH + 3 O2 + 2 H(+) = 3,8-divinyl protochlorophyllide a + 3 NADP(+) + 5 H2O [RHEA:33235]
